Organism: Helianthus annuus
Source: MapMan bin assignment (PLAZA 5.0)

Genes assigned to this bin (1):
- HanXRQChr10g0316671

MapMan bin: RNA processing > organelle machinery > RNA modification > C-to-U RNA editing > PPR-type RNA editing factor activities > RNA editing factor (AHG11)
Identifier: 16.11.3.3.4.19
Parent bin: RNA processing > organelle machinery > RNA modification > C-to-U RNA editing > PPR-type RNA editing factor activities
